# A0A9K3Y7B8
Organism: Rattus norvegicus (translated from human by orthology)
Identifier: A0A9K3Y7B8

Regulation collected from pathway and interaction resources:
1. A6KP87 activates A0A9K3Y7B8 [HINT, IntAct, Lit-BM-17, SIGNOR, SPIKE; PMID 25296192, 33961781, 37165190, 22365833, 16713569]
2. A0A0G2JSI8 regulates transcription of A0A9K3Y7B8 [HTRIdb; PMID 20610535]
3. Foxp3 regulates transcription of A0A9K3Y7B8 [HTRIdb; PMID 20554955]
4. Binding partners, no direction known: A6IZ19 [IntAct, Lit-BM-17; PMID 22365833]; Coil [HPRD, SPIKE; PMID 16713569]; Megf10 [HPRD, SPIKE; PMID 12421765, 17145710]